Transferases: acyltransferases (EC 2.3) in the metabolic network maranas_iVS941_09292015 of Methanosarcina acetivorans (strain ATCC 35395 / DSM 2834 / JCM 12185 / C2A)

- HMGCOASi (HMGCOASi): acetoacetyl-CoA + acetyl-CoA + H2O => (3S)-3-hydroxy-3-methylglutaryl-CoA + CoA + H(+) [cytoplasm]. Genes: MA4041. EC 2.3.3.10
- acetyl-CoA:[acyl-carrier-protein] S-acetyltransferase (R01624): acetyl-CoA + Acyl-carrier protein <=> CoA + Acetyl-[acyl-carrier protein] [cytoplasm]. Genes: MA2174. EC 2.3.1.38, 2.3.1.85, 2.3.1.86
- 2-isopropylmalate synthase (IPPS): acetyl-CoA + 3-methyl-2-oxobutanoate + H2O => CoA + H(+) + (2S)-2-isopropylmalate [cytoplasm]. Genes: MA1225 or MA3342 or MA3793 or MA4615 or MA4264. EC 2.3.3.13
- Phosphotransacetylase (PTAr): acetyl-CoA + phosphate <=> CoA + acetyl phosphate [cytoplasm]. Genes: MA3607. EC 2.3.1.8
- acetyl-CoA:chloramphenicol O3-acetyltransferase (R03065): acetyl-CoA + chloramphenicol <=> CoA + chloramphenicol 3-acetate [cytoplasm]. Genes: MA1703. EC 2.3.1.28
- (ACACT1): 2 acetyl-CoA => acetoacetyl-CoA + CoA [cytoplasm]. Genes: MA4042. EC 2.3.1.9, 2.3.1.16
- Citrate synthase (CS): acetyl-CoA + oxaloacetate + H2O => citrate + CoA + H(+) [cytoplasm]. Genes: MA0249. EC 2.3.3.16, 2.3.3.1
- Glucosamine-1-phosphate N-acetyltransferase (G1PACT): acetyl-CoA + alpha-D-glucosamine 1-phosphate => CoA + N-acetyl-alpha-D-glucosamine 1-phosphate + H(+) [cytoplasm]. Genes: MA3022 or MA3025 or MA3140. EC 2.3.1.157
- acetyl-CoA:maltose O-acetyltransferase (R01556): acetyl-CoA + D-maltose <=> CoA + Acetyl-maltose [cytoplasm]. Genes: MA0513. EC 2.3.1.79
- Homocitrate synthase (HCITS): acetyl-CoA + 2-oxoglutarate + H2O => CoA + (2R)-homocitrate + H(+) [cytoplasm]. Genes: MA1225 or MA1226 or MA3342 or MA3793 or MA4615. EC 2.3.3.14
